Oxidative phosphorylation in Bipolaris maydis ATCC 48331

Class: Energy metabolism. Proteins placed by automatic annotation (unreviewed entries).

Other members. Genes: COCC4DRAFT_150154 (N4WJQ8), COCC4DRAFT_48285 (N4XHR8), COCC4DRAFT_30247 (N4XLM1), COCC4DRAFT_185210 (N4XX95)
